Organism: Glycine max
Source: MapMan bin assignment (PLAZA 5.0)

Ribosome recycling factor (1):
LOC100797423

MapMan bin: Protein biosynthesis > translation termination
Identifier: 17.6
Parent bin: Protein biosynthesis
Child terms with annotated genes: Protein biosynthesis > translation termination > ribosome recycling factor (RLI/ABCE) (1)
